A KEGG organism pathway
Organism: Antechinus flavipes (yellow-footed antechinus) (Eukaryotes > Animals > Mammals > other Metatheria)
Projected from a reference pathway through KEGG orthologs, so not all of it need apply to this organism.

Interactions and regulation (reference wiring, genes placed by orthology):
Nicotine activates CHRNA7, CHRNA4/CHRNB2, CHRNA3/CHRNB4 and CHRNA3/CHRNB2.
CHRNA4/CHRNB2 activates JAK2.
JAK2 activates STAT3.
STAT3 induces expression of IKBKE and CCND1.
CHRNA7 activates ARRB1/ARRB2/127546692 [ARRB] and JAK2.
ARRB1/ARRB2/127546692 [ARRB] activates SRC.
SRC activates RAF1.
RAF1 activates RB1.
RB1 has lost its interaction with E2F1.
E2F1 induces expression of BIRC5, XIAP and CDC6.
4-(N-Nitrosomethylamino)-1-(3-pyridyl)-1-butanone activates CHRNA7, CHRNA4/CHRNB2, CHRNA3/CHRNB4 and CHRNA3/CHRNB2.
N'-Nitrosonornicotine activates CHRNA7, CHRNA4/CHRNB2, CHRNA3/CHRNB4 and CHRNA3/CHRNB2.
Calcium cation activates PIK3CA group (PIK3CA, PIK3CB, PIK3CD, PIK3R2, PIK3R1, PIK3R3) and HRAS group (HRAS, KRAS, NRAS, 127537819 [KRAS], 127537860 [KRAS], 127538037 [KRAS], 127538119 [KRAS], 127538128 [KRAS], 127538787 [KRAS], 127538953 [KRAS], 127539191 [KRAS], 127539349 [KRAS], 127539435 [KRAS], 127539441 [KRAS], 127541495 [KRAS], 127564364 [KRAS], 127564665 [KRAS], 127564858 [KRAS], 127564890 [KRAS], 127564892 [KRAS], 127538788 [NRAS], 127538790 [NRAS], 127538791 [NRAS], 127538792 [NRAS], 127538794 [NRAS], 127541494 [NRAS]).
PIK3CA group activates Phosphatidylinositol-3,4,5-trisphosphate.
Phosphatidylinositol-3,4,5-trisphosphate activates AKT1/AKT2/AKT3.
AKT1/AKT2/AKT3 activates MTOR, NFKB1/RELA and BIRC5.
HRAS group activates RAF1.
RAF1 activates MAP2K1/MAP2K2 by phosphorylation.
MAP2K1/MAP2K2 activates MAPK1/MAPK3 by phosphorylation.
MAPK1/MAPK3 activates FOS, JUN, MYC and BCL2.
Serotonin indirectly activates PRKCA/PRKCB/PRKCG.
PRKCA/PRKCB/PRKCG activates RAF1.
Bombesin indirectly activates PRKCA/PRKCB/PRKCG.
L-Adrenaline activates ADRB1/ADRB2/ADRB3.
ADRB1/ADRB2/ADRB3 activates GNAS and GNAI1/GNAI2/GNAI3.
GNAI1/GNAI2/GNAI3 activates PIK3CA group.
AKT1/AKT2/AKT3 inhibits BAD by phosphorylation.
GNAS activates ADCY1 group (ADCY1, ADCY2, ADCY3, ADCY4, ADCY5, ADCY6, ADCY7, ADCY8, ADCY9).
ADCY1 group activates 3',5'-Cyclic AMP.
3',5'-Cyclic AMP activates PRKACA group (PRKACA, PRKACB, 127543087 [PKA], 127548938 [PKA]).
PRKACA group activates CREB1 group (CREB1, ATF2, ATF4, CREB3L2, CREB3L1, CREB3, CREB3L3, CREB3L4, CREB5, ATF6B) by phosphorylation.
L-Noradrenaline activates ADRB1/ADRB2/ADRB3.
Nicotine activates ADRB1/ADRB2/ADRB3 and CHRNA9.
CHRNA9 activates PIK3CA group.
PIK3CA group activates RPS6KA6 group (RPS6KA6, RPS6KA3, RPS6KA1, RPS6KA2).
AKT1/AKT2/AKT3 activates ESR1/ESR2 by phosphorylation.
RPS6KA6 group activates ESR1/ESR2.
4-(N-Nitrosomethylamino)-1-(3-pyridyl)-1-butanone activates ADRB1/ADRB2/ADRB3 and CHRNA9.
Bisphenol A activates ESR1/ESR2.
ESR1/ESR2 activates SRC.
SRC activates HRAS group.
MAPK1/MAPK3 activates ESR1/ESR2 by phosphorylation.
Estradiol-17beta activates ESR1/ESR2.
Bisphenol A activates EGFR.
EGFR activates GRB2.
GRB2 activates SOS1/SOS2.
SOS1/SOS2 activates HRAS group.
The complex of VDR/FOS/JUN + ESR1/ESR2 induces expression of CHRNA9 and CCND3.
Arsenite/Sodium arsenite activates EGFR.
EGFR activates PIK3CA group.
AKT1/AKT2/AKT3 indirectly activates MTOR.
MTOR inhibits EIF4EBP1 by phosphorylation.
MTOR activates RPS6KB2/RPS6KB1 by phosphorylation.
Progesterone activates PAQR7/PAQR8/PAQR5, PGR and AR.
PAQR7/PAQR8/PAQR5 activates PIK3CA group.
Medroxyprogesterone acetate activates PAQR7/PAQR8/PAQR5, the complex of PGR + SRC, PGR and AR.
The complex of PGR + SRC activates PIK3CA group and GRB2.
PGR induces expression of CCND1, TNFSF11, 127560121 [STAT5A]/127560124 [STAT5B], BCL6, KLF5, KLF4, WNT1, NOTCH2 and JAG1.
ESR1/ESR2 induces expression of EGF.
2,3,7,8-Tetrachlorodibenzodioxin activates AHR/127561170 [AHR]/127562779 [AHR].
Benzo[a]pyrene activates AHR/127561170 [AHR]/127562779 [AHR].
Hexachlorobenzene activates AHR/127561170 [AHR]/127562779 [AHR].
3,3',4,4',5-Pentachlorobiphenyl activates AHR/127561170 [AHR]/127562779 [AHR].
DDT activates NR1I3.
The complex of AHR/127561170 [AHR]/127562779 [AHR] + ARNT induces expression of 127551979 [CYP1A1], 127547991 [CYP1B1], EPHX1 group (EPHX1, EPHX2, EPHX3, EPHX4, 127548797 [EPHX2]), MGST1 group (MGST1, GSTT2B, MGST2, MGST3, 127543324 [GST], 127551551 [GST], 127551555 [GST], 127559374 [GST], 127559375 [GST], 127559376 [GST], 127561852 [GST], 127561853 [GST], 127561854 [GST], 127561855 [GST]), 127541237 [UGT]/127541389 [UGT]/127562560 [UGT] and 127556219 [CYP2B6].
Bis(2-ethylhexyl)phthalate activates PPARA.
Di(2-ethylhexyl) adipate activates PPARA.
Nafenopin activates PPARA.
Clofibrate activates PPARA.
Phenobarbital activates NR1I3.
Gemfibrozil activates PPARA.
Trichloroacetate activates PPARA.
The complex of NR1I3 + RXRA/RXRB/RXRG induces expression of 127556219 [CYP2B6] and 127551979 [CYP1A1]/127551978 [CYP1A2].
PPARA binds RXRA/RXRB/RXRG.

Genes:
127541237: UDP-glucuronosyltransferase 2B31-like isoform X1 [K00699; EC 2.4.1.17]
127541389: uncharacterized protein LOC127541389 [K00699; EC 2.4.1.17]
127562560: UDP-glucuronosyltransferase 1A5-like isoform X1 [K00699; EC 2.4.1.17]
MGST1 (127538443): microsomal glutathione S-transferase 1 [K00799; EC 2.5.1.18]
GSTT2B (127539983): glutathione S-transferase theta-2B [K00799; EC 2.5.1.18]
MGST2 (127540523): microsomal glutathione S-transferase 2 [K00799; EC 2.5.1.18]
127543324: glutathione S-transferase theta-2-like [K00799; EC 2.5.1.18]
127551551: glutathione S-transferase omega-1-like [K00799; EC 2.5.1.18]
127551555: glutathione S-transferase omega-1-like [K00799; EC 2.5.1.18]
127559374: glutathione S-transferase Mu 3-like [K00799; EC 2.5.1.18]
127559375: glutathione S-transferase Mu 4-like [K00799; EC 2.5.1.18]
127559376: glutathione S-transferase Mu 4-like isoform X1 [K00799; EC 2.5.1.18]
127561852: glutathione S-transferase-like [K00799; EC 2.5.1.18]
127561853: glutathione S-transferase-like [K00799; EC 2.5.1.18]
127561854: glutathione S-transferase A4-like isoform X1 [K00799; EC 2.5.1.18]
127561855: glutathione S-transferase [K00799; EC 2.5.1.18]
MGST3 (127562969): microsomal glutathione S-transferase 3 [K00799; EC 2.5.1.18]
PIK3CA (127552891): phosphatidylinositol 4,5-bisphosphate 3-kinase catalytic subunit alpha isoform isoform X1 [K00922; EC 2.7.1.153]
PIK3CB (127554245): phosphatidylinositol 4,5-bisphosphate 3-kinase catalytic subunit beta isoform [K00922; EC 2.7.1.153]
PIK3CD (127555896): phosphatidylinositol 4,5-bisphosphate 3-kinase catalytic subunit delta isoform [K00922; EC 2.7.1.153]
EPHX1 (127559537): epoxide hydrolase 1 isoform X1 [K01253; EC 3.3.2.9]
BAD (127540994): bcl2-associated agonist of cell death [K02158]
BCL2 (127543678): apoptosis regulator Bcl-2 [K02161]
CDC6 (127560189): cell division control protein 6 homolog [K02213]
NFKB1 (127541094): nuclear factor NF-kappa-B p105 subunit isoform X1 [K02580]
PIK3R2 (127545225): phosphatidylinositol 3-kinase regulatory subunit beta [K02649]
PIK3R1 (127558297): phosphatidylinositol 3-kinase regulatory subunit alpha isoform X1 [K02649]
PIK3R3 (127563398): phosphatidylinositol 3-kinase regulatory subunit gamma isoform X1 [K02649]
PRKCA (127560569): protein kinase C alpha type [K02677; EC 2.7.11.13]
HRAS (127540068): GTPase HRas [K02833]
SOS1 (127547998): son of sevenless [K03099]
SOS2 (127549759): son of sevenless [K03099]
WNT1 (127537975): wingless-type MMTV integration site family, member 1 [K03209]
HSP90AA1 (127549897): LOW QUALITY PROTEIN: heat shock protein HSP 90-alpha [K04079]
HSP90AB1 (127561796): heat shock protein HSP 90-beta [K04079]
ADRB1 (127551598): adrenergic receptor beta-1 [K04141]
ADRB2 (127550234): adrenergic receptor beta-2 [K04142]
ADRB3 (127548227): adrenergic receptor beta-3 [K04143]
CACNA1A (127544819): voltage-dependent P/Q-type calcium channel subunit alpha-1A isoform X1 [K04344]
127543087: cAMP-dependent protein kinase catalytic subunit alpha [K04345; EC 2.7.11.11]
PRKACA (127544835): cAMP-dependent protein kinase catalytic subunit alpha [K04345; EC 2.7.11.11]
127548938: cAMP-dependent protein kinase catalytic subunit alpha-like [K04345; EC 2.7.11.11]
PRKACB (127563015): cAMP-dependent protein kinase catalytic subunit beta isoform X1 [K04345; EC 2.7.11.11]
EGF (127540419): pro-epidermal growth factor isoform X1 [K04357]
EGFR (127553324): epidermal growth factor receptor [K04361; EC 2.7.10.1]
GRB2 (127560474): growth factor receptor-bound protein 2 [K04364]
RAF1 (127552087): RAF proto-oncogene serine/threonine-protein kinase isoform X1 [K04366; EC 2.7.11.1]
MAP2K1 (127551242): dual specificity mitogen-activated protein kinase kinase 1 [K04368; EC 2.7.12.2]
MAP2K2 (127544950): dual specificity mitogen-activated protein kinase kinase 2 [K04369; EC 2.7.12.2]
MAPK1 (127545795): mitogen-activated protein kinase 1 isoform X1 [K04371; EC 2.7.11.24]
MAPK3 (127556083): mitogen-activated protein kinase 3 [K04371; EC 2.7.11.24]
RPS6KA6 (127543067): ribosomal protein S6 kinase alpha-6 isoform X1 [K04373; EC 2.7.11.1]
RPS6KA3 (127553977): ribosomal protein S6 kinase alpha-3 isoform X1 [K04373; EC 2.7.11.1]
RPS6KA1 (127555638): ribosomal protein S6 kinase alpha-1 isoform X1 [K04373; EC 2.7.11.1]
RPS6KA2 (127562411): ribosomal protein S6 kinase alpha-2 isoform X1 [K04373; EC 2.7.11.1]
ATF4 (127538329): LOW QUALITY PROTEIN: cyclic AMP-dependent transcription factor ATF-4 [K04374]
MYC (127544452): myc proto-oncogene protein [K04377]
FOS (127549484): protein c-Fos [K04379]
127546692: beta-arrestin-1-like [K04439]
ARRB1 (127555072): beta-arrestin-1 isoform X1 [K04439]
ARRB2 (127560926): beta-arrestin-2 [K04439]
JAK2 (127555440): tyrosine-protein kinase JAK2 isoform X1 [K04447; EC 2.7.10.2]
JUN (127563247): transcription factor Jun [K04448]
ATF2 (127554549): cyclic AMP-dependent transcription factor ATF-2 [K04450]
AKT1 (127549861): RAC-alpha serine/threonine-protein kinase [K04456; EC 2.7.11.1]
AKT2 (127556193): RAC-beta serine/threonine-protein kinase [K04456; EC 2.7.11.1]
AKT3 (127559596): RAC-gamma serine/threonine-protein kinase isoform X1 [K04456; EC 2.7.11.1]
CCND1 (127539835): G1/S-specific cyclin-D1 [K04503]
GNAI1 (127538251): guanine nucleotide-binding protein G(i) subunit alpha [K04630]
GNAI2 (127554531): guanine nucleotide-binding protein G(i) subunit alpha [K04630]
GNAI3 (127559382): guanine nucleotide-binding protein G(i) subunit alpha [K04630]
GNAS (127548965): guanine nucleotide-binding protein G(s) subunit alpha [K04632]
RPS6KB2 (127541288): ribosomal protein S6 kinase beta-2 isoform X1 [K04688; EC 2.7.11.1]
RPS6KB1 (127559954): ribosomal protein S6 kinase beta-1 isoform X1 [K04688; EC 2.7.11.1]
STAT3 (127560120): signal transducer and activator of transcription 3 isoform X1 [K04692]
XIAP (127543223): E3 ubiquitin-protein ligase XIAP [K04725; EC 2.3.2.27]
RELA (127540746): transcription factor p65 isoform X1 [K04735]
CHRNA3 (127552054): nicotinic acetylcholine receptor alpha-3 [K04805]
CHRNA4 (127549021): nicotinic acetylcholine receptor alpha-4 [K04806]
CHRNA7 (127551206): nicotinic acetylcholine receptor alpha-7 [K04809]
CHRNA9 (127540482): nicotinic acetylcholine receptor alpha-9 [K04810]
CHRNB2 (127559851): nicotinic acetylcholine receptor beta-2 [K04813]
CHRNB4 (127547199): nicotinic acetylcholine receptor beta-4 [K04815]
CACNA1B (127549060): voltage-dependent N-type calcium channel subunit alpha-1B [K04849]
CACNA1C (127564847): voltage-dependent L-type calcium channel subunit alpha-1C [K04850]
CACNA1D (127550201): voltage-dependent L-type calcium channel subunit alpha-1D [K04851]
CACNA1F (127543177): LOW QUALITY PROTEIN: voltage-dependent L-type calcium channel subunit alpha-1F [K04853]
CACNA1S (127562742): voltage-dependent L-type calcium channel subunit alpha-1S isoform X1 [K04857]
VEGFA (127561450): vascular endothelial growth factor A [K05448]
TNFSF11 (127553269): tumor necrosis factor ligand superfamily member 11 [K05473]
SRC (127550415): proto-oncogene tyrosine-protein kinase Src isoform X1 [K05704; EC 2.7.10.2]
CREB1 (127553178): cyclic AMP-responsive element-binding protein 1 isoform X1 [K05870]
JAG1 (127548488): protein jagged-1 [K06052]
RB1 (127555178): retinoblastoma-associated protein isoform X1 [K06618]
MTOR (127555875): serine/threonine-protein kinase mTOR [K07203; EC 2.7.11.1]
EIF4EBP1 (127548228): eukaryotic translation initiation factor 4E-binding protein 1 [K07205]
IKBKE (127562632): inhibitor of nuclear factor kappa-B kinase subunit epsilon [K07211; EC 2.7.11.10]
PPARA (127538966): peroxisome proliferator-activated receptor alpha [K07294]
127551979: cytochrome P450 1A1 [K07408; EC 1.14.14.1]
127551978: cytochrome P450 1A2-like [K07409; EC 1.14.14.1]
127547991: cytochrome P450 1B1 isoform X1 [K07410; EC 1.14.14.1]
127537819: GTPase NRas-like [K07827]
127537860: GTPase NRas-like [K07827]
127538037: ras-like protein [K07827]
127538119: ras-like protein [K07827]
127538128: LOW QUALITY PROTEIN: ras-like protein [K07827]
127538787: ras-like protein [K07827]
127538953: ras-like protein [K07827]
127539191: ras-like protein [K07827]
127539349: GTPase NRas-like [K07827]
127539435: ras-like protein [K07827]
127539441: ras protein let-60-like [K07827]
127541495: ras-like protein [K07827]
127564364: ras-like protein [K07827]
127564665: ras-like protein [K07827]
KRAS (127564806): GTPase KRas isoform X1 [K07827]
127564858: GTPase KRas-like [K07827]
127564890: ras-like protein [K07827]
127564892: GTPase NRas-like [K07827]
127538788: GTPase NRas-like [K07828]
127538790: GTPase NRas-like [K07828]
127538791: GTPase NRas-like [K07828]
127538792: GTPase NRas-like [K07828]
127538794: GTPase NRas-like [K07828]
127541494: ras-like protein [K07828]
NRAS (127559280): GTPase NRas [K07828]
ADCY1 (127544134): adenylate cyclase 1 [K08041; EC 4.6.1.1]
ADCY2 (127543614): adenylate cyclase 2 [K08042; EC 4.6.1.1]
ADCY3 (127548786): adenylate cyclase 3 [K08043; EC 4.6.1.1]
ADCY4 (127551100): adenylate cyclase 4 [K08044; EC 4.6.1.1]
ADCY5 (127554148): adenylate cyclase 5 [K08045; EC 4.6.1.1]
ADCY6 (127564773): adenylate cyclase 6 [K08046; EC 4.6.1.1]
ADCY7 (127550695): adenylate cyclase 7 [K08047; EC 4.6.1.1]
ADCY8 (127544457): adenylate cyclase 8 [K08048; EC 4.6.1.1]
ADCY9 (127542142): adenylate cyclase 9 [K08049; EC 4.6.1.1]
RXRA (127550965): retinoic acid receptor RXR-alpha isoform X1 [K08524]
RXRB (127561126): retinoic acid receptor RXR-beta [K08525]
RXRG (127562964): retinoic acid receptor RXR-gamma [K08526]
VDR (127537837): vitamin D3 receptor [K08539]
NR1I3 (127562489): LOW QUALITY PROTEIN: nuclear receptor subfamily 1 group I member 3 [K08541]
ESR1 (127562338): estrogen receptor isoform X1 [K08550]
ESR2 (127549615): estrogen receptor beta isoform X1 [K08551]
PGR (127554912): progesterone receptor isoform X1 [K08556]
AR (127542664): androgen receptor [K08557]
EPHX2 (127548796): bifunctional epoxide hydrolase 2 [K08726; EC 3.3.2.10, 3.1.3.76]
127548797: bifunctional epoxide hydrolase 2-like [K08726; EC 3.3.2.10, 3.1.3.76]
BIRC5 (127560698): baculoviral IAP repeat-containing protein 5 [K08731]
CREB5 (127539046): cyclic AMP-responsive element-binding protein 5 isoform X1 [K09047]
CREB3L2 (127538146): cyclic AMP-responsive element-binding protein 3-like protein 2 [K09048]
CREB3L1 (127539809): cyclic AMP-responsive element-binding protein 3-like protein 1 [K09048]
CREB3 (127540403): cyclic AMP-responsive element-binding protein 3 [K09048]
CREB3L3 (127544947): cyclic AMP-responsive element-binding protein 3-like protein 3 isoform X1 [K09048]
CREB3L4 (127559872): cyclic AMP-responsive element-binding protein 3-like protein 4 [K09048]
ATF6B (127561098): cyclic AMP-dependent transcription factor ATF-6 beta isoform X1 [K09049]
AHR (127539074): aryl hydrocarbon receptor [K09093]
127561170: aryl hydrocarbon receptor-like [K09093]
127562779: aryl hydrocarbon receptor-like [K09093]
ARNT (127559101): aryl hydrocarbon receptor nuclear translocator isoform X1 [K09097]
KLF5 (127553309): Krueppel-like factor 5 isoform X1 [K09206]
HSP90B1 (127537901): endoplasmin [K09487]
CCND3 (127561736): G1/S-specific cyclin-D3 isoform X1 [K10152]
127560121: signal transducer and activator of transcription 5A [K11223]
127560124: signal transducer and activator of transcription 5B isoform X1 [K11224]
KPNB1 (127560251): importin subunit beta-1 [K14293]
KPNA5 (127562135): importin subunit alpha-6 isoform X1 [K15042]
KPNA2 (127560583): importin subunit alpha-1/8 [K15043]
BCL6 (127558335): B-cell lymphoma 6 protein [K15618]
PTGES3 (127539179): cytosolic prostaglandin-E synthase [K15730; EC 5.3.99.3]
E2F1 (127550324): transcription factor E2F1 [K17454]
127556219: cytochrome P450 family 2 subfamily B6 [K17709; EC 1.14.14.-]
KLF4 (127554909): Krueppel-like factor 4 isoform X1 [K17846]
FGF2 (127541481): fibroblast growth factor 2 [K18497]
PRKCB (127541963): protein kinase C beta type isoform X1 [K19662; EC 2.7.11.13]
PRKCG (127556522): protein kinase C gamma type [K19663; EC 2.7.11.13]
NOTCH2 (127559191): Notch 2 [K20994]
EPHX3 (127545027): epoxide hydrolase 3 [K22368; EC 3.3.2.10]
EPHX4 (127563487): epoxide hydrolase 4 [K22369; EC 3.3.-.-]
KPNA3 (127555200): importin subunit alpha-4 [K23583]
KPNA1 (127554135): importin subunit alpha-5 [K23940]
PAQR7 (127555669): membrane progestin receptor alpha [K25039]
PAQR8 (127561848): membrane progestin receptor beta [K25040]
PAQR5 (127551218): membrane progestin receptor gamma [K25041]

Name of this pathway: Chemical carcinogenesis - receptor activation - Antechinus flavipes (yellow-footed antechinus)
KEGG pathway afz05207
Class: Human Diseases > Cancer: overview

Carcinogenesis is a multistage process that consists of initiation, promotion, and progression stages. Chemicals or environmental factors may act at any of these stages to induce and/or enhance the carcinogenic process. Based on their mode-of-action, carcinogens can be classified as genotoxic or non-genotoxic. Genotoxic agent begins their action at the deoxyribonucleic acid (DNA) level, causing DNA damage through several mechanisms. Non-genotoxic carcinogens are chemicals that cause the development of tumors through multiple non-genotoxic events and epigenetic alterations without direct interaction with DNA. One non-genotoxic mechanism involves receptor activation. Biological mechanisms involving receptor activation fall into two broad categories: (i) those that involve cell surface receptors and some intracellular receptors that activate signal transduction pathways, resulting in biological responses, including gene transcription, and (ii) those that involve intracellular receptors that translocate into the nucleus and act as transcription factors regulating gene expression. Both classes of receptors can be involved in mechanisms of carcinogenesis.
